Thhalv10001860m.g targets
Eutrema salsugineum, PlantRegMap

Method: promoter motif matches that lie in conserved elements or pass the FunTFBS conservation filter

Targets with a functional binding site (FunTFBS) (64):
Thhalv10022384m.g, Thhalv10008402m.g, Thhalv10004796m.g, Thhalv10014864m.g, Thhalv10011701m.g, Thhalv10020056m.g, Thhalv10020967m.g, Thhalv10002387m.g, Thhalv10018205m.g, Thhalv10005773m.g, Thhalv10015611m.g, Thhalv10025780m.g, Thhalv10021959m.g, Thhalv10007018m.g, Thhalv10016853m.g, Thhalv10013285m.g, Thhalv10008899m.g, Thhalv10013398m.g, Thhalv10013714m.g, Thhalv10008917m.g, Thhalv10007418m.g, Thhalv10014537m.g, Thhalv10026770m.g, Thhalv10022978m.g, Thhalv10004687m.g,
Thhalv10005116m.g, Thhalv10014089m.g, Thhalv10027855m.g, Thhalv10018521m.g, Thhalv10024716m.g, Thhalv10015542m.g, Thhalv10014646m.g, Thhalv10000165m.g, Thhalv10021691m.g, Thhalv10021228m.g, Thhalv10010478m.g, Thhalv10020426m.g, Thhalv10006731m.g, Thhalv10008172m.g, Thhalv10012705m.g, Thhalv10008612m.g, Thhalv10019977m.g, Thhalv10025775m.g, Thhalv10006727m.g, Thhalv10020114m.g, Thhalv10006597m.g, Thhalv10016208m.g, Thhalv10003574m.g, Thhalv10004001m.g, Thhalv10029025m.g,
Thhalv10013874m.g, Thhalv10020910m.g, Thhalv10029065m.g, Thhalv10024335m.g, Thhalv10013457m.g, Thhalv10001280m.g, Thhalv10023591m.g, Thhalv10011757m.g, Thhalv10002566m.g, Thhalv10020763m.g, Thhalv10006753m.g, Thhalv10014278m.g, Thhalv10007169m.g, Thhalv10013523m.g

Targets with a motif in a conserved element (298):
Thhalv10020874m.g, Thhalv10011485m.g, Thhalv10020431m.g, Thhalv10010783m.g, Thhalv10006250m.g, Thhalv10019240m.g, Thhalv10013341m.g, Thhalv10008783m.g, Thhalv10013422m.g, Thhalv10021383m.g, Thhalv10028568m.g, Thhalv10002872m.g, Thhalv10013250m.g, Thhalv10026666m.g, Thhalv10014046m.g, Thhalv10004239m.g, Thhalv10003863m.g, Thhalv10000946m.g, Thhalv10007302m.g, Thhalv10012767m.g, Thhalv10009015m.g, Thhalv10013662m.g, Thhalv10013989m.g, Thhalv10006583m.g, Thhalv10016770m.g,
Thhalv10007268m.g, Thhalv10020379m.g, Thhalv10016170m.g, Thhalv10002517m.g, Thhalv10027422m.g, Thhalv10016698m.g, Thhalv10005750m.g, Thhalv10004910m.g, Thhalv10017248m.g, Thhalv10024783m.g, Thhalv10006268m.g, Thhalv10020573m.g, Thhalv10004767m.g, Thhalv10010522m.g, Thhalv10013478m.g, Thhalv10000568m.g, Thhalv10002832m.g, Thhalv10001651m.g, Thhalv10008699m.g, Thhalv10008603m.g, Thhalv10021182m.g, Thhalv10007586m.g, Thhalv10024503m.g, Thhalv10000212m.g, Thhalv10020137m.g,
Thhalv10020197m.g, Thhalv10021999m.g, Thhalv10008336m.g, Thhalv10019905m.g, Thhalv10012428m.g, Thhalv10027072m.g, Thhalv10010861m.g, Thhalv10004973m.g, Thhalv10008207m.g, Thhalv10013396m.g, Thhalv10018073m.g, Thhalv10004744m.g, Thhalv10025288m.g, Thhalv10002447m.g, Thhalv10007211m.g, Thhalv10019140m.g, Thhalv10012736m.g, Thhalv10001550m.g, Thhalv10006072m.g, Thhalv10000258m.g, Thhalv10004405m.g, Thhalv10002484m.g, Thhalv10025616m.g, Thhalv10021088m.g, Thhalv10016028m.g,
Thhalv10000040m.g, Thhalv10020509m.g, Thhalv10012644m.g, Thhalv10017995m.g, Thhalv10027682m.g, Thhalv10005852m.g, Thhalv10018373m.g, Thhalv10021131m.g, Thhalv10006876m.g, Thhalv10003396m.g, Thhalv10001904m.g, Thhalv10000039m.g, Thhalv10029308m.g, Thhalv10008474m.g, Thhalv10000894m.g, Thhalv10002995m.g, Thhalv10007850m.g, Thhalv10007953m.g, Thhalv10008366m.g, Thhalv10007096m.g, Thhalv10015063m.g, Thhalv10007801m.g, Thhalv10007175m.g, Thhalv10014990m.g, Thhalv10012547m.g,
Thhalv10008864m.g, Thhalv10027628m.g, Thhalv10012201m.g, Thhalv10004089m.g, Thhalv10006181m.g, Thhalv10018835m.g, Thhalv10006114m.g, Thhalv10024430m.g, Thhalv10025450m.g, Thhalv10008041m.g, Thhalv10016634m.g, Thhalv10000398m.g, Thhalv10020111m.g, Thhalv10002635m.g, Thhalv10004813m.g, Thhalv10018841m.g, Thhalv10001875m.g, Thhalv10028907m.g, Thhalv10019420m.g, Thhalv10019010m.g, Thhalv10015459m.g, Thhalv10017210m.g, Thhalv10017261m.g, Thhalv10017419m.g, Thhalv10007458m.g,
Thhalv10028951m.g, Thhalv10024285m.g, Thhalv10021582m.g, Thhalv10027813m.g, Thhalv10016972m.g, Thhalv10029205m.g, Thhalv10011289m.g, Thhalv10009681m.g, Thhalv10013843m.g, Thhalv10014064m.g, Thhalv10026937m.g, Thhalv10005987m.g, Thhalv10023414m.g, Thhalv10012790m.g, Thhalv10001614m.g, Thhalv10000315m.g, Thhalv10026070m.g, Thhalv10006566m.g, Thhalv10004584m.g, Thhalv10009832m.g, Thhalv10024776m.g, Thhalv10012533m.g, Thhalv10021174m.g, Thhalv10008453m.g, Thhalv10001087m.g,
Thhalv10001632m.g, Thhalv10018615m.g, Thhalv10020092m.g, Thhalv10025865m.g, Thhalv10000158m.g, Thhalv10000781m.g, Thhalv10020695m.g, Thhalv10001029m.g, Thhalv10011676m.g, Thhalv10028477m.g, Thhalv10026518m.g, Thhalv10010367m.g, Thhalv10004881m.g, Thhalv10025671m.g, Thhalv10027837m.g, Thhalv10012828m.g, Thhalv10011778m.g, Thhalv10005715m.g, Thhalv10014732m.g, Thhalv10000384m.g, Thhalv10015450m.g, Thhalv10012521m.g, Thhalv10020337m.g, Thhalv10014937m.g, Thhalv10019257m.g,
Thhalv10016182m.g, Thhalv10005377m.g, Thhalv10016632m.g, Thhalv10022881m.g, Thhalv10017097m.g, Thhalv10018143m.g, Thhalv10005880m.g, Thhalv10028836m.g, Thhalv10006565m.g, Thhalv10019121m.g, Thhalv10020982m.g, Thhalv10008529m.g, Thhalv10006636m.g, Thhalv10002434m.g, Thhalv10002485m.g, Thhalv10003586m.g, Thhalv10008974m.g, Thhalv10018354m.g, Thhalv10010410m.g, Thhalv10018657m.g, Thhalv10012890m.g, Thhalv10004690m.g, Thhalv10019952m.g, Thhalv10000639m.g, Thhalv10024466m.g,
Thhalv10025818m.g, Thhalv10002022m.g, Thhalv10001011m.g, Thhalv10005386m.g, Thhalv10008225m.g, Thhalv10008965m.g, Thhalv10017149m.g, Thhalv10012927m.g, Thhalv10006506m.g, Thhalv10022657m.g, Thhalv10011931m.g, Thhalv10015375m.g, Thhalv10013499m.g, Thhalv10017621m.g, Thhalv10022531m.g, Thhalv10010106m.g, Thhalv10014140m.g, Thhalv10018207m.g, Thhalv10000082m.g, Thhalv10002478m.g, Thhalv10009571m.g, Thhalv10016288m.g, Thhalv10003047m.g, Thhalv10001446m.g, Thhalv10021001m.g,
Thhalv10006966m.g, Thhalv10021784m.g, Thhalv10025272m.g, Thhalv10006144m.g, Thhalv10014489m.g, Thhalv10021904m.g, Thhalv10009815m.g, Thhalv10015055m.g, Thhalv10001117m.g, Thhalv10026034m.g, Thhalv10019710m.g, Thhalv10024767m.g, Thhalv10008233m.g, Thhalv10000118m.g, Thhalv10010257m.g, Thhalv10009114m.g, Thhalv10010238m.g, Thhalv10008754m.g, Thhalv10019659m.g, Thhalv10006654m.g, Thhalv10025985m.g, Thhalv10010467m.g, Thhalv10007985m.g, Thhalv10005254m.g, Thhalv10006200m.g,
Thhalv10024741m.g, Thhalv10005916m.g, Thhalv10027906m.g, Thhalv10021092m.g, Thhalv10012499m.g, Thhalv10008219m.g, Thhalv10026471m.g, Thhalv10023602m.g, Thhalv10026492m.g, Thhalv10024668m.g, Thhalv10004384m.g, Thhalv10024529m.g, Thhalv10017382m.g, Thhalv10008030m.g, Thhalv10027117m.g, Thhalv10000101m.g, Thhalv10003730m.g, Thhalv10014130m.g, Thhalv10000916m.g, Thhalv10006204m.g, Thhalv10008519m.g, Thhalv10014503m.g, Thhalv10024812m.g, Thhalv10009593m.g, Thhalv10016202m.g,
Thhalv10003903m.g, Thhalv10009217m.g, Thhalv10024690m.g, Thhalv10024513m.g, Thhalv10027540m.g, Thhalv10026019m.g, Thhalv10007063m.g, Thhalv10025416m.g, Thhalv10015168m.g, Thhalv10021096m.g, Thhalv10002461m.g, Thhalv10020202m.g, Thhalv10026028m.g, Thhalv10024427m.g, Thhalv10009386m.g, Thhalv10010414m.g, Thhalv10018071m.g, Thhalv10010030m.g, Thhalv10027485m.g, Thhalv10015473m.g, Thhalv10027681m.g, Thhalv10001639m.g, Thhalv10027585m.g
